A KEGG organism pathway
Organism: Spinacia oleracea (spinach) (Eukaryotes > Plants > Eudicots > Goosefoot family)
Derived from the reference map by orthology, which does not show that the pathway is active here.
Only part of this genome's gene assignments is listed here.

[Reaction sequence 1]
(1) L-Glutamate => L-Glutamyl-tRNA(Glu). tRNA(Glu) + L-Glutamate + ATP <=> L-Glutamyl-tRNA(Glu) + Diphosphate + AMP (R05578, EC 6.1.1.17). Catalysed by glutamyl-tRNA synthetase: 110782558, 110786632.
(2) L-Glutamyl-tRNA(Glu) => (S)-4-Amino-5-oxopentanoate. L-Glutamyl-tRNA(Glu) + NADPH + H+ <=> (S)-4-Amino-5-oxopentanoate + tRNA(Glu) + NADP+ (R04109, EC 1.2.1.70). Catalysed by glutamyl-tRNA reductase: 110802086.
(3) (S)-4-Amino-5-oxopentanoate => 5-Aminolevulinate. 5-Aminolevulinate <=> (S)-4-Amino-5-oxopentanoate (R02272, EC 5.4.3.8). Catalysed by glutamate-1-semialdehyde 2,1-aminomutase: 110786039.
(4) 5-Aminolevulinate => Porphobilinogen. 2 5-Aminolevulinate <=> Porphobilinogen + 2 H2O (R00036, EC 4.2.1.24). Catalysed by porphobilinogen synthase: 110796930.
(5) Porphobilinogen => Hydroxymethylbilane. 4 Porphobilinogen + H2O <=> Hydroxymethylbilane + 4 Ammonia (R00084, EC 2.5.1.61). Catalysed by hydroxymethylbilane synthase: 110777781.
(6) Hydroxymethylbilane => Uroporphyrinogen III. Hydroxymethylbilane <=> Uroporphyrinogen III + H2O (R03165, EC 4.2.1.75). Catalysed by uroporphyrinogen-III synthase: 110795538.
(7) Uroporphyrinogen III => Coproporphyrinogen III. Uroporphyrinogen III <=> Coproporphyrinogen III + 4 CO2 (R03197, EC 4.1.1.37). Catalysed by uroporphyrinogen decarboxylase: 110774833, 110786791.
(8) Coproporphyrinogen III => Protoporphyrinogen IX. Coproporphyrinogen III + Oxygen <=> Protoporphyrinogen IX + 2 CO2 + 2 H2O (R03220, EC 1.3.3.3). Catalysed by coproporphyrinogen III oxidase: 110782475.
(9) Protoporphyrinogen IX => Protoporphyrin. Protoporphyrinogen IX + 3 Oxygen <=> Protoporphyrin + 3 Hydrogen peroxide (R03222, EC 1.3.3.4). Catalysed by protoporphyrinogen/coproporphyrinogen III oxidase: 110794298, 110800895.
(10) Protoporphyrin => Heme. Protoporphyrin + Fe2+ <=> Heme + 2 H+ (R00310, EC 4.98.1.1). Catalysed by protoporphyrin/coproporphyrin ferrochelatase: 110778479, 110789248.

[Reaction sequence 2 (genes listed for only part of it)]
(1) L-Glutamyl-tRNA(Glu) => (S)-4-Amino-5-oxopentanoate. Reaction R04109 (110802086), as in step 2 of reaction sequence 1.
(2) (S)-4-Amino-5-oxopentanoate => 5-Aminolevulinate. Reaction R02272 (110786039), as in step 3 of reaction sequence 1.
(3) 5-Aminolevulinate => Porphobilinogen. Reaction R00036 (110796930), as in step 4 of reaction sequence 1.
(4) Porphobilinogen => Hydroxymethylbilane. Reaction R00084 (110777781), as in step 5 of reaction sequence 1.
(5) Hydroxymethylbilane => Uroporphyrinogen III. Reaction R03165 (110795538), as in step 6 of reaction sequence 1.
(6) Uroporphyrinogen III => Coproporphyrinogen III. Reaction R03197 (110774833, 110786791), as in step 7 of reaction sequence 1.
(7) Coproporphyrinogen III => Coproporphyrin III. Coproporphyrinogen III + 3 Oxygen <=> Coproporphyrin III + 3 Hydrogen peroxide (R04178, EC 1.3.3.15). Catalysed by protoporphyrinogen/coproporphyrinogen III oxidase: 110794298, 110800895.
(8) Coproporphyrin III => Fe-coproporphyrin III. Fe-coproporphyrin III + 2 H+ <=> Coproporphyrin III + Fe2+ (R11329, EC 4.99.1.9). Catalysed by protoporphyrin/coproporphyrin ferrochelatase: 110778479, 110789248.
(9) Fe-coproporphyrin III => Heme. Reaction R11522.

[Reaction sequence 3 (genes listed for only part of it)]
(1) L-Glutamyl-tRNA(Glu) => (S)-4-Amino-5-oxopentanoate. Reaction R04109 (110802086), as in step 2 of reaction sequence 1.
(2) (S)-4-Amino-5-oxopentanoate => 5-Aminolevulinate. Reaction R02272 (110786039), as in step 3 of reaction sequence 1.
(3) 5-Aminolevulinate => Porphobilinogen. Reaction R00036 (110796930), as in step 4 of reaction sequence 1.
(4) Porphobilinogen => Hydroxymethylbilane. Reaction R00084 (110777781), as in step 5 of reaction sequence 1.
(5) Hydroxymethylbilane => Uroporphyrinogen III. Reaction R03165 (110795538), as in step 6 of reaction sequence 1.
(6) Uroporphyrinogen III => Precorrin 2. 2 S-Adenosyl-L-methionine + Uroporphyrinogen III <=> 2 S-Adenosyl-L-homocysteine + Precorrin 2 (R03194, EC 2.1.1.107). Catalysed by uroporphyrin-III C-methyltransferase: 110792952.
(7) Precorrin 2 => Sirohydrochlorin. Reaction R03947.
(8) Sirohydrochlorin => Siroheme. Siroheme + 2 H+ <=> Fe2+ + Sirohydrochlorin (R02864, EC 4.99.1.4). Catalysed by sirohydrochlorin ferrochelatase: 110789889, 110791701.

[Further reactions]
- Uroporphyrinogen I => Coproporphyrinogen I. Uroporphyrinogen I <=> Coproporphyrinogen I + 4 CO2 (R04972, EC 4.1.1.37). Catalysed by uroporphyrinogen decarboxylase: 110774833, 110786791.
- Protoporphyrin => Magnesium protoporphyrin. ATP + Protoporphyrin + Magnesium cation + H2O <=> ADP + Orthophosphate + Magnesium protoporphyrin + 2 H+ (R03877, EC 6.6.1.1). Catalysed by magnesium chelatase subunit H: 110779113; magnesium chelatase subunit D: 110783286; magnesium chelatase subunit I: 110785810.
- Magnesium protoporphyrin => Magnesium protoporphyrin monomethyl ester. S-Adenosyl-L-methionine + Magnesium protoporphyrin <=> S-Adenosyl-L-homocysteine + Magnesium protoporphyrin monomethyl ester (R04237, EC 2.1.1.11). Catalysed by magnesium-protoporphyrin O-methyltransferase: 110784615.
- Magnesium protoporphyrin monomethyl ester => 13(1)-Hydroxy-magnesium-protoporphyrin IX 13-monomethyl ester. Magnesium protoporphyrin monomethyl ester + NADPH + H+ + Oxygen <=> 13(1)-Hydroxy-magnesium-protoporphyrin IX 13-monomethyl ester + NADP+ + H2O (R06265, EC 1.14.13.81). Catalysed by magnesium-protoporphyrin IX monomethyl ester (oxidative) cyclase: 110780654.
- 13(1)-Hydroxy-magnesium-protoporphyrin IX 13-monomethyl ester => 13(1)-Oxo-magnesium-protoporphyrin IX 13-monomethyl ester. 13(1)-Hydroxy-magnesium-protoporphyrin IX 13-monomethyl ester + NADPH + H+ + Oxygen <=> 13(1)-Oxo-magnesium-protoporphyrin IX 13-monomethyl ester + NADP+ + 2 H2O (R06266, EC 1.14.13.81). Catalysed by magnesium-protoporphyrin IX monomethyl ester (oxidative) cyclase: 110780654.
- 13(1)-Oxo-magnesium-protoporphyrin IX 13-monomethyl ester => Divinylprotochlorophyllide. 13(1)-Oxo-magnesium-protoporphyrin IX 13-monomethyl ester + NADPH + H+ + Oxygen <=> Divinylprotochlorophyllide + NADP+ + 2 H2O (R06267, EC 1.14.13.81). Catalysed by magnesium-protoporphyrin IX monomethyl ester (oxidative) cyclase: 110780654.
- Protochlorophyllide => Chlorophyllide. Chlorophyllide + NADP+ <=> Protochlorophyllide + NADPH + H+ (R03845, EC 1.3.1.33). Catalysed by protochlorophyllide reductase: 110776229, 110778875.
- Chlorophyllide => Chlorophyll a. Chlorophyllide + Phytyl diphosphate <=> Chlorophyll a + Diphosphate (R06284, EC 2.5.1.62). Catalysed by chlorophyll/bacteriochlorophyll a synthase: 110794882.
- Chlorophyll a => Chlorophyllide. Chlorophyll a + H2O <=> Chlorophyllide + Phytol (R05618, EC 3.1.1.14). Catalysed by chlorophyllase: 110784312, 110784373, 110803699.
- Chlorophyllide => 7(1)-Hydroxychlorophyllide a. Chlorophyllide + Oxygen + NADPH + H+ <=> 7(1)-Hydroxychlorophyllide a + H2O + NADP+ (R08203, EC 1.14.13.122). Catalysed by chlorophyllide a oxygenase: 110796344.
- 7(1)-Hydroxychlorophyllide a => Chlorophyllide b. 7(1)-Hydroxychlorophyllide a + Oxygen + NADPH + H+ <=> Chlorophyllide b + 2 H2O + NADP+ (R08204, EC 1.14.13.122). Catalysed by chlorophyllide a oxygenase: 110796344.
- Chlorophyllide b => 7(1)-Hydroxychlorophyllide a. 7(1)-Hydroxychlorophyllide a + NAD+ <=> Chlorophyllide b + NADH + H+ (R08914, EC 1.1.1.294). Catalysed by chlorophyll(ide) b reductase: 110799793, 110803398.
- Chlorophyllide => Pheophorbide a. Chlorophyllide + 2 H+ <=> Pheophorbide a + Magnesium cation (R09033, EC 4.99.1.10). Catalysed by magnesium dechelatase: 110782028, 110784352.
- Pheophorbide a => Red chlorophyll catabolite. Pheophorbide a + 2 Reduced ferredoxin + 2 H+ + Oxygen <=> Red chlorophyll catabolite + 2 Oxidized ferredoxin (R08921, EC 1.14.15.17). Catalysed by pheophorbide a oxygenase: 110787958.
- Red chlorophyll catabolite => Primary fluorescent chlorophyll catabolite. Primary fluorescent chlorophyll catabolite + 2 Oxidized ferredoxin <=> Red chlorophyll catabolite + 2 Reduced ferredoxin + 2 H+ (R09032, EC 1.3.7.12). Catalysed by red chlorophyll catabolite reductase: 110777086.
- Bacteriochlorophyllide b => Geranylgeranyl bacteriochlorophyllide b. Bacteriochlorophyllide b + Geranylgeranyl diphosphate <=> Geranylgeranyl bacteriochlorophyllide b + Diphosphate (R11517, EC 2.5.1.133). Catalysed by chlorophyll/bacteriochlorophyll a synthase: 110794882.
- Geranylgeranyl bacteriochlorophyllide b => Bacteriochlorophyll b. Geranylgeranyl bacteriochlorophyllide b + 3 NADPH + 3 H+ <=> Bacteriochlorophyll b + 3 NADP+ (R11518, EC 1.3.1.111). Catalysed by geranylgeranyl diphosphate/geranylgeranyl-bacteriochlorophyllide a reductase: 110798610, 110799455.
- Bacteriochlorophyllide a => Geranylgeranyl bacteriochlorophyllide a. Geranylgeranyl diphosphate + Bacteriochlorophyllide a <=> Geranylgeranyl bacteriochlorophyllide a + Diphosphate (R11514, EC 2.5.1.133). Catalysed by chlorophyll/bacteriochlorophyll a synthase: 110794882.
- Geranylgeranyl bacteriochlorophyllide a => Bacteriochlorophyll a. Bacteriochlorophyll a + 3 NADP+ <=> Geranylgeranyl bacteriochlorophyllide a + 3 NADPH + 3 H+ (R11226, EC 1.3.1.111). Catalysed by geranylgeranyl diphosphate/geranylgeranyl-bacteriochlorophyllide a reductase: 110798610, 110799455.
- Chlorophyllide b => 7(1)-Hydroxychlorophyllide a. 7(1)-Hydroxychlorophyllide a + NADP+ <=> Chlorophyllide b + NADPH + H+ (R08915, EC 1.1.1.294). Catalysed by chlorophyll(ide) b reductase: 110799793, 110803398.
- Chlorophyllide b => Chlorophyll b. Chlorophyllide b + Phytyl diphosphate <=> Chlorophyll b + Diphosphate (R09067, EC 2.5.1.62). Catalysed by chlorophyll/bacteriochlorophyll a synthase: 110794882.
- Chlorophyll b => Chlorophyllide b. Chlorophyll b + H2O <=> Chlorophyllide b + Phytol (R09068, EC 3.1.1.14). Catalysed by chlorophyllase: 110784312, 110784373, 110803699.
- Chlorophyll b => 7(1)-Hydroxychlorophyll a. 7(1)-Hydroxychlorophyll a + NAD+ <=> Chlorophyll b + NADH + H+ (R09069, EC 1.1.1.294). Catalysed by chlorophyll(ide) b reductase: 110799793, 110803398.
- 7(1)-Hydroxychlorophyll a => Chlorophyll a. 7(1)-Hydroxychlorophyll a + 2 Reduced ferredoxin + 2 H+ <=> Chlorophyll a + 2 Oxidized ferredoxin + H2O (R09071, EC 1.17.7.2). Catalysed by 7-hydroxymethyl chlorophyll a reductase: 110804205.
- Chlorophyll a => Pheophytin a. Chlorophyll a + 2 H+ <=> Pheophytin a + Magnesium cation (R08584, EC 4.99.1.10). Catalysed by magnesium dechelatase: 110782028, 110784352.
- Chlorophyll b => 7(1)-Hydroxychlorophyll a. 7(1)-Hydroxychlorophyll a + NADP+ <=> Chlorophyll b + NADPH + H+ (R09070, EC 1.1.1.294). Catalysed by chlorophyll(ide) b reductase: 110799793, 110803398.
- Divinylprotochlorophyllide => Divinyl chlorophyllide a. Divinyl chlorophyllide a + NADP+ <=> Divinylprotochlorophyllide + NADPH + H+ (R06286, EC 1.3.1.33). Catalysed by protochlorophyllide reductase: 110776229, 110778875.
- Divinyl chlorophyllide a => Chlorophyllide. Divinyl chlorophyllide a + NADPH + H+ <=> Chlorophyllide + NADP+ (R06272, EC 1.3.1.75). Catalysed by divinyl chlorophyllide a 8-vinyl-reductase: 110774885.
- Divinylprotochlorophyllide => Protochlorophyllide. Divinylprotochlorophyllide + NADPH + H+ <=> Protochlorophyllide + NADP+ (R06896, EC 1.3.1.75). Catalysed by divinyl chlorophyllide a 8-vinyl-reductase: 110774885.
- Fe2+ => Fe3+. Oxygen + 4 Fe2+ + 4 H+ <=> 4 Fe3+ + 2 H2O (R00078, EC 1.16.3.1). Catalysed by ferritin heavy chain: 110781857, 110804775; frataxin: 110795217.
- Biliverdin => (3Z)-Phytochromobilin. (3Z)-Phytochromobilin + 2 Oxidized ferredoxin <=> Biliverdin + 2 Reduced ferredoxin (R03678, EC 1.3.7.4). Catalysed by phytochromobilin:ferredoxin oxidoreductase: 110796859.
- Heme => Heme O. Heme + H2O + trans,trans-Farnesyl diphosphate <=> Heme O + Diphosphate (R07411, EC 2.5.1.141). Catalysed by heme o synthase: 110783795.
- Heme O => Heme A. Heme O + H2O + 2 Acceptor <=> Heme A + 2 Reduced acceptor (R07412, EC 1.17.99.9). Catalysed by heme a synthase: 110776959.
- Heme => Biliverdin + Fe2+. Heme + 6 Reduced ferredoxin + 3 Oxygen + 6 H+ <=> Biliverdin + Fe2+ + CO + 6 Oxidized ferredoxin + 3 H2O (R11579, EC 1.14.15.20). Catalysed by heme oxygenase (biliverdin-producing, ferredoxin): 110776560.

Name of this pathway: Porphyrin metabolism - Spinacia oleracea (spinach)
KEGG pathway soe00860
Class: Metabolism > Metabolism of cofactors and vitamins

[Modules complete in this genome]
- Heme biosynthesis, plants and bacteria, glutamate => heme (M00121)
